Butanoate metabolism in Neorhizobium galegae bv orientalis str HAMBI 540
Subsystem of EMBL GEMs Neorhizobium galegae bv orientalis str HAMBI 540, a genome-scale metabolic model of Neorhizobium galegae bv orientalis str HAMBI 540. It holds 3 reactions and 2 genes.
The model file names no subsystems; reactions are grouped by the subsystem or pathway that their identifiers have in BiGG, VMH, KEGG or MetaCyc, so a group may be only a fragment of its pathway.

- NAD+ + R Acetoin => H+ + NADH + Diacetyl in the cytosol. Acetoin dehydrogenase (EC 1.1.1.303), encoded by WP_041364389.1.
- NADP+ + R Acetoin => H+ + NADPH + Diacetyl in the cytosol. Acetoin dehydrogenase, encoded by WP_041364389.1.
- CO2 + H2O <=> H+ + Bicarbonate in the cytosol. HCO3 equilibration reaction (EC 4.2.1.1), encoded by WP_038591515.1 (can also be spontaneous).